Salmonella infection - Thamnophis sirtalis (common garter snake)
KEGG pathway tsr05132
Organism: Thamnophis sirtalis (common garter snake) (Eukaryotes > Animals > Reptiles > Squamata)
Derived from the reference map by orthology, which does not show that the pathway is active here.
Only part of this genome's gene assignments is listed here.
Class: Human Diseases > Infectious disease: bacterial

[Interactions and regulation (reference wiring, genes placed by orthology)]
* Key: -> activation, -| inhibition, => induced expression, =| repressed expression, --- binding, -+- dissociation, ..> indirect effect, -/- lost interaction, ... state change.
* RAB5A/RAB5C --- PIK3C3/PIK3CD
* RAB9A/RAB7A/RAB7B --- RILP/106556678 [RILP]
* RILP/106556678 [RILP] --- the complex of DYNC1H1 group (DYNC1H1, DYNC2H1, DYNC1LI1, DYNC1LI2, DYNC2LI1, DYNLRB1, DYNLRB2, DYNLT1, 106552803 [DYNC1LI]) + DCTN1 group (DCTN1, DCTN2, DCTN3, DCTN4, DCTN5, DCTN6, ACTR1B, ACTR1A, ACTR10)
* the complex of DYNC1H1 group + DCTN1 group --- the complex of TUBA1A group (TUBA1A, 106540316 [TUBA], 106543324 [TUBA], 106545017 [TUBA], 106545766 [TUBA], 106546597 [TUBA], 106546601 [TUBA], 106550675 [TUBA], 106556095 [TUBA]) + TUBB3 group (TUBB3, TUBB4B, TUBB1, TUBB, TUBB4A, TUBB6)
* RAB9A/RAB7A/RAB7B --- FYCO1/RUFY4
* FYCO1/RUFY4 --- KIF5B group (KIF5B, KIF5C, KIF5A, KLC4, KLC1, KLC3, 106539311 [KLC], 106554276 [KLC])
* KIF5B group --- the complex of TUBA1A group + TUBB3 group
* PLEKHM2 -> KIF5B group
* PLEKHM2 -| RAB9A/RAB9B
* RAB9A/RAB9B -> M6PR (indirect effect)
* RAB9A/RAB9B --- GCC2
* GCC2 --- STX10
* PFN3 group (PFN3, PFN2, PFN4, PFN1) -> ACTG1 (indirect effect)
* FLNA -> ACTG1 (indirect effect)
* the complex of ANXA2 + S100A10 --- AHNAK2/AHNAK
* AHNAK2/AHNAK --- ACTG1
* RALA -> the complex of EXOC2 + EXOC5
* ARHGEF26 -> RHOG
* RHOG -> ELMO1/ELMO2
* CDC42 -> NOD1; PAK3 (indirect effect)
* PAK3 -> MYO6; RAF1 (phosphorylation)
* MYO6 -> PIK3CA group (PIK3CA, PIK3CB, PIK3C2A, PIK3C2B, 106544873 [PIK3CG]) (indirect effect)
* PIK3CA group is linked to CYTH2 group (CYTH2, CYTH4, CYTH1, CYTH3, 106556016 [CYTH]) via Phosphatidylinositol-3,4,5-trisphosphate
* PIK3CA group is linked to SNX18/SNX33/SNX9 via 1-Phosphatidyl-1D-myo-inositol 3,4-bisphosphate
* SNX18/SNX33/SNX9 -> WASL; DNM2 (indirect effect)
* CYTH2 group -> ARF6/106544990 [ARF6]
* ARF6/106544990 [ARF6] -> ARF1/106541089 [ARF1_2]/106545447 [ARF1_2]
* ARF1/106541089 [ARF1_2]/106545447 [ARF1_2] -> the complex of WASF3/106548636 [WASF3] + ABI1 + BRK1 + NCKAP1L/NCKAP1 + CYFIP2/CYFIP1/106555600 [CYFIP]
* the complex of WASF3/106548636 [WASF3] + ABI1 + BRK1 + NCKAP1L/NCKAP1 + CYFIP2/CYFIP1/106555600 [CYFIP] -> ACTR2 group (ACTR2, ACTR3, ACTR3B, ARPC5, ARPC4, ARPC3, ARPC1A, ARPC2)
* ACTR2 group -> ACTG1
* RAF1 -> MAP2K1/MAP2K2 (phosphorylation)
* MAP2K1/MAP2K2 -> MAPK3/MAPK1 (phosphorylation)
* MAPK3/MAPK1 -> FOS/JUN
* FOS/JUN => 106544745 [TNF]; 106544675 [IL1B]; 106550154 [IL8]/106550186 [IL8]
* NOD1 -> RIPK2/106541579 [RIPK2]
* RIPK2/106541579 [RIPK2] -> the complex of NFKB1/106548335 [NFKB1] + RELA (indirect effect)
* the complex of NFKB1/106548335 [NFKB1] + RELA => 106544745 [TNF]; 106544675 [IL1B]; 106550154 [IL8]/106550186 [IL8]
* RHOA/106552511 [RHOA] -> ROCK2
* RHOA/106552511 [RHOA] -> NOD1 (indirect effect)
* ROCK2 -> FHOD1; MYL2 group (MYL2, MYL5, MYL9, MYL11, 106544631 [MYL12]) (phosphorylation)
* RAC1/RAC3 -> NOD1; PAK3 (indirect effect)
* RAC1/RAC3 -> the complex of WASF3/106548636 [WASF3] + ABI1 + BRK1 + NCKAP1L/NCKAP1 + CYFIP2/CYFIP1/106555600 [CYFIP]
* HSP90AA1/HSP90AB1/HSP90B1 -> RIPK2/106541579 [RIPK2]
* CSE1L -> KPNA1/KPNA3/KPNA4
* KPNA1/KPNA3/KPNA4 -> the complex of NFKB1/106548335 [NFKB1] + RELA
* PKN1/106540810 [PKN1] -| the complex of NFKB1/106548335 [NFKB1] + RELA (indirect effect)
* the complex of LY96 + TLR4 -> the complex of MYD88 + TIRAP
* the complex of MYD88 + TIRAP -> IRAK1/IRAK4
* IRAK1/IRAK4 -> TRAF6
* TRAF6 -> the complex of MAP3K7 + TAB1/TAB2/TAB3
* the complex of MAP3K7 + TAB1/TAB2/TAB3 -> the complex of IKBKB + CHUK; MAP2K6; MAP2K7 (phosphorylation)
* the complex of IKBKB + CHUK -> NFKBIA; RPS3 (phosphorylation)
* NFKBIA -+- the complex of NFKB1/106548335 [NFKB1] + RELA
* RPS3 -> the complex of NFKB1/106548335 [NFKB1] + RELA
* MAP2K7 -> MAPK8/MAPK10/MAPK9 (phosphorylation)
* MAPK8/MAPK10/MAPK9 -> FOS/JUN (phosphorylation)
* MAP2K6 -> MAPK3/MAPK1; MAPK14 group (MAPK14, MAPK13, MAPK12, MAPK11) (phosphorylation)
* MAPK14 group -> FOS/JUN
* the complex of TLR2/106553961 [TLR2] + 106549111 [TLR6] -> the complex of MYD88 + TIRAP
* the complex of MYD88 + TIRAP -> IRAK1/IRAK4
* SKP1 -> NFKBIA (ubiquitination)
* TLR5 -> MYD88
* MYD88 -> IRAK1/IRAK4
* HRAS -> RAF1
* CTNNB1/106546688 [CTNNB1] -> TCF7 group (TCF7, TCF7L1, TCF7L2, LEF1)
* TCF7 group => MYC
* GAPDH -> the complex of TRADD + TRAF2 + RIPK1 + BIRC2
* the complex of TRADD + TRAF2 + RIPK1 + BIRC2 -> the complex of MAP3K7 + TAB1/TAB2/TAB3; FADD
* the complex of TRADD + TRAF2 + RIPK1 + BIRC2 -> RIPK3 (phosphorylation)
* RHOB/RHOH -> AKT1/AKT2/AKT3 (indirect effect)
* AKT1/AKT2/AKT3 -| CASP3 (indirect effect)
* TRAF6 -| BCL2 (indirect effect)
* TRAF6 -> BAK1/106538695 [BAX]/106541284 [BAX] (indirect effect)
* BAK1/106538695 [BAX]/106541284 [BAX] -> CYCS (indirect effect)
* TNFSF10 -> 106548010 [TNFRSF10A_B]/106551579 [TNFRSF10A_B]
* 106548010 [TNFRSF10A_B]/106551579 [TNFRSF10A_B] -> FADD
* NAIP -> NLRC4
* NLRC4 -> 106538133 [PYCARD]/106538147 [PYCARD]
* AKT1/AKT2/AKT3 -| 106538133 [PYCARD]/106538147 [PYCARD] (indirect effect)

[Genes]
* GAPDH (106549842): glyceraldehyde-3-phosphate dehydrogenase [K00134; EC 1.2.1.12]
* PIK3C3 (106542713): phosphatidylinositol 3-kinase catalytic subunit type 3 [K00914; EC 2.7.1.137]
* PIK3CD (106554370): phosphatidylinositol 3-kinase [K00914; EC 2.7.1.137]
* PIK3CA (106541175): phosphatidylinositol 4,5-bisphosphate 3-kinase catalytic subunit alpha isoform [K00922; EC 2.7.1.153]
* PIK3CB (106545691): phosphatidylinositol 4,5-bisphosphate 3-kinase catalytic subunit beta isoform [K00922; EC 2.7.1.153]
* PIK3C2A (106552466): phosphatidylinositol-4-phosphate 3-kinase [K00923; EC 2.7.1.154]
* PIK3C2B (106557105): phosphatidylinositol 4-phosphate 3-kinase C2 domain-containing subunit beta [K00923; EC 2.7.1.154]
* 106546688: catenin beta 1 [K02105]
* CTNNB1 (106551280): catenin beta 1 [K02105]
* 106538695: apoptosis regulator BAX-like [K02159]
* 106541284: apoptosis regulator BAX-like [K02159]
* BCL2 (106551867): apoptosis regulator Bcl-2 [K02161]
* CASP3 (106539846): caspase 3 [K02187; EC 3.4.22.56]
* FADD (106546194): FAS-associated death domain protein isoform X1 [K02373]
* NFKB1 (106545771): nuclear factor NF-kappa-B p105 subunit-like [K02580]
* 106548335: nuclear factor NF-kappa-B p105 subunit-like [K02580]
* TCF7 (106542632): transcription factor 7 [K02620]
* HRAS (106544570): GTPase HRas [K02833]
* RIPK1 (106553353): receptor-interacting serine/threonine-protein kinase 1 [K02861; EC 2.7.11.1]
* RPS3 (106543182): small subunit ribosomal protein S3e [K02985]
* SKP1 (106542624): S-phase kinase-associated protein 1 [K03094]
* 106544745: tumor necrosis factor superfamily, member 2 [K03156]
* TRADD (106548314): tumor necrosis factor receptor type 1-associated DEATH domain protein [K03171]
* TRAF2 (106541963): TNF receptor-associated factor 2 [K03173; EC 2.3.2.27]
* TRAF6 (106556967): TNF receptor-associated factor 6 [K03175; EC 2.3.2.27]
* TXN2 (106552056): thioredoxin, mitochondrial [K03671]
* TXN (106555383): thioredoxin [K03671]
* HSP90AA1 (106538122): heat shock protein HSP 90-alpha [K04079]
* HSP90AB1 (106539342): heat shock protein HSP 90-beta [K04079]
* RAF1 (106541257): RAF proto-oncogene serine\/threonine-protein kinase-like [K04366; EC 2.7.11.1]
* RAF1 (106542299): RAF proto-oncogene serine/threonine-protein kinase [K04366; EC 2.7.11.1]
* MAP2K1 (106549118): dual specificity mitogen-activated protein kinase kinase 1 [K04368; EC 2.7.12.2]
* MAP2K2 (106555305): dual specificity mitogen-activated protein kinase kinase 2 [K04369; EC 2.7.12.2]
* MAPK3 (106539801): mitogen-activated protein kinase 1-like [K04371; EC 2.7.11.24]
* MAPK1 (106554657): mitogen-activated protein kinase 1 [K04371; EC 2.7.11.24]
* MYC (106542510): myc proto-oncogene protein [K04377]
* FOS (106545095): proto-oncogene c-Fos [K04379]
* RAC1 (106538277): ras-related C3 botulinum toxin substrate 1 [K04392]
* RAC3 (106551143): ras-related C3 botulinum toxin substrate 3 [K04392]
* CDC42 (106554373): cell division control protein 42 homolog [K04393]
* CASP7 (106545868): caspase 7 [K04397; EC 3.4.22.60]
* 106555302: caspase 7 [K04397; EC 3.4.22.60]
* TAB1 (106551715): TGF-beta-activated kinase 1 and MAP3K7-binding protein 1 isoform X1 [K04403]
* TAB2 (106552457): TGF-beta-activated kinase 1 and MAP3K7-binding protein 2 isoform X1 [K04404]
* MAP3K7 (106549515): mitogen-activated protein kinase kinase kinase 7 isoform X1 [K04427; EC 2.7.11.25]
* MAP2K7 (106547907): dual specificity mitogen-activated protein kinase kinase 7 isoform X1 [K04431; EC 2.7.12.2]
* MAP2K6 (106543486): dual specificity mitogen-activated protein kinase kinase 6 [K04433; EC 2.7.12.2]
* FLNA (106549701): filamin-A-like [K04437]
* MAPK8 (106539258): mitogen-activated protein kinase 8 isoform X1 [K04440; EC 2.7.11.24]
* MAPK10 (106547350): mitogen-activated protein kinase 10 isoform X1 [K04440; EC 2.7.11.24]
* MAPK9 (106550161): mitogen-activated protein kinase 9 isoform X1 [K04440; EC 2.7.11.24]
* MAPK14 (106539166): mitogen-activated protein kinase 14 isoform X1 [K04441; EC 2.7.11.24]
* MAPK13 (106539167): mitogen-activated protein kinase 13 [K04441; EC 2.7.11.24]
* MAPK12 (106539876): mitogen-activated protein kinase 12 isoform X1 [K04441; EC 2.7.11.24]
* MAPK11 (106556039): mitogen-activated protein kinase 11-like [K04441; EC 2.7.11.24]
* JUN (106545185): transcription factor AP-1 [K04448]
* AKT1 (106541029): RAC-alpha serine\/threonine-protein kinase [K04456; EC 2.7.11.1]
* AKT2 (106541072): RAC-beta serine/threonine-protein kinase [K04456; EC 2.7.11.1]
* AKT3 (106541379): RAC-gamma serine/threonine-protein kinase [K04456; EC 2.7.11.1]
* CHUK (106548462): inhibitor of nuclear factor kappa-B kinase subunit alpha [K04467; EC 2.7.11.10]
* TCF7L1 (106539368): transcription factor 7-like 1 [K04490]
* TCF7L2 (106550184): transcription factor 7-like 2 isoform X1 [K04491]
* LEF1 (106556004): lymphoid enhancer-binding factor 1 isoform X1 [K04492]
* RHOA (106539135): transforming protein RhoA [K04513]
* 106552511: transforming protein RhoA-like isoform X1 [K04513]
* 106544675: interleukin 1 beta [K04519]
* DCTN1 (106538938): dynactin 1 [K04648]
* TNFSF10 (106547753): tumor necrosis factor ligand superfamily member 10 [K04721]
* 106548010: tumor necrosis factor receptor superfamily member 10A-like [K04722]
* 106551579: uncharacterized protein LOC106551579 [K04722]
* MYD88 (106539892): myeloid differentiation primary response protein MyD88 [K04729]
* IRAK1 (106543646): interleukin-1 receptor-associated kinase 1 [K04730; EC 2.7.11.1]
* IRAK4 (106556721): interleukin-1 receptor-associated kinase 4-like [K04733; EC 2.7.11.1]
* NFKBIA (106551236): NF-kappa-B inhibitor alpha [K04734]
* RELA (106556843): transcription factor p65 [K04735]
* LY96 (106538595): lymphocyte antigen 96 [K05400]
* TIRAP (106548710): toll-interleukin 1 receptor (TIR) domain-containing adaptor protein [K05403]
* ACTG1 (106548496): actin, cytoplasmic 2 [K05692]
* PAK3 (106554861): serine\/threonine-protein kinase PAK 3-like [K05733; EC 2.7.11.1]
* CYFIP2 (106543520): cytoplasmic FMR1-interacting protein 2 [K05749]
* CYFIP1 (106554726): cytoplasmic FMR1-interacting protein 1 isoform X1 [K05749]
* 106555600: cytoplasmic FMR1-interacting protein 1-like [K05749]
* NCKAP1L (106541487): nck-associated protein 1-like [K05750]
* NCKAP1 (106549667): nck-associated protein 1 [K05750]
* BRK1 (106541736): protein BRICK1 [K05752]
* ARPC5 (106552924): actin related protein 2/3 complex, subunit 5 [K05754]
* ARPC4 (106543107): actin-related protein 2/3 complex subunit 4 [K05755]
* ARPC3 (106547108): actin-related protein 2/3 complex subunit 3 [K05756]
* ARPC1A (106547585): actin related protein 2/3 complex, subunit 1A/1B [K05757]
* ARPC2 (106549202): actin-related protein 2/3 complex subunit 2 [K05758]
* PFN3 (106543186): profilin-3 [K05759]
* PFN2 (106543424): profilin-2 isoform X1 [K05759]
* PFN4 (106550766): profilin-4 [K05759]
* PFN1 (106556444): profilin-1 [K05759]
* 106540810: serine/threonine-protein kinase N1-like [K06071; EC 2.7.11.13]
* PKN1 (106551057): serine/threonine-protein kinase N1 [K06071; EC 2.7.11.13]
* WASF3 (106538639): wiskott-Aldrich syndrome protein family member 3 isoform X1 [K06083]
* 106548636: WAS protein family, member 3 [K06083]
* PTPRC (106548146): receptor-type tyrosine-protein phosphatase C-like [K06478; EC 3.1.3.48]
* EXOC7 (106539011): exocyst complex component 7 [K07195]
* IKBKB (106550867): inhibitor of nuclear factor kappa-B kinase subunit beta-like isoform X1 [K07209; EC 2.7.11.10]
* 106540316: tubulin alpha-4A chain [K07374]
* 106543324: tubulin alpha-8 chain [K07374]
* 106545017: tubulin alpha-8 chain-like [K07374]
* 106545766: tubulin alpha-1A chain [K07374]
* 106546597: tubulin alpha-1B chain-like [K07374]
* TUBA1A (106546598): tubulin alpha chain-like [K07374]
* 106546601: tubulin alpha-1C chain [K07374]
* 106550675: tubulin alpha-3 chain [K07374]
* 106556095: tubulin alpha-3 chain [K07374]
* TUBB3 (106537622): tubulin beta-3 chain [K07375]
* TUBB4B (106541969): tubulin beta-4B chain [K07375]
* TUBB1 (106546655): tubulin beta-6 chain [K07375]
* TUBB (106553108): tubulin beta-7 chain [K07375]
* TUBB4A (106553405): tubulin beta-4B chain-like [K07375]
* TUBB6 (106557274): tubulin beta-6 chain [K07375]
* RALA (106553852): Ras-related protein Ral-A [K07834]
* RHOB (106557406): Ras homolog gene family, member B [K07856]
* RHOG (106555842): rho-related GTP-binding protein RhoG isoform X1 [K07863]
* RHOJ (106546837): Ras homolog gene family, member J [K07864]
* RHOH (106545050): Ras homolog gene family, member H [K07873]
* RAB5A (106537670): ras-related protein Rab-5A [K07887]
* RAB5C (106541156): ras-related protein Rab-5C [K07889]
* RAB9A (106543644): ras-related protein Rab-9A [K07897; EC 3.6.5.2]
* RAB7A (106546754): ras-related protein Rab-7a [K07897; EC 3.6.5.2]
* RAB7B (106539373): Ras-related protein Rab-7B [K07898]
* RAB9A (106556553): Ras-related protein Rab-9A [K07899]
* RAB9B (106549446): Ras-related protein Rab-9B [K07900]
* ARF1 (106538481): ADP-ribosylation factor 1 [K07937]
* 106541089: ADP-ribosylation factor 1 [K07937]
* 106545447: ADP-ribosylation factor-like [K07937]
* 106544990: ADP-ribosylation factor 6-like [K07941]
* ARF6 (106555149): ADP-ribosylation factor 6 [K07941]
* NOD1 (106545486): nucleotide-binding oligomerization domain-containing protein 1 [K08727]
* CYCS (106539539): cytochrome c [K08738]
* 106541579: receptor-interacting serine/threonine-protein kinase 2-like [K08846; EC 2.7.11.1]
* RIPK2 (106545514): receptor-interacting serine/threonine-protein kinase 2 [K08846; EC 2.7.11.1]
* RIPK3 (106549301): receptor-interacting serine/threonine-protein kinase 3-like [K08847; EC 2.7.11.1]
* HSP90B1 (106557045): endoplasmin [K09487]
* 106550154: interleukin 8 [K10030]
* 106550186: interleukin 8 [K10030]
* M6PR (106556032): cation-dependent mannose-6-phosphate receptor isoform X1 [K10089]
* TLR2 (106544777): toll-like receptor 2 isoform X1 [K10159]
* 106553961: toll-like receptor 2 [K10159]
* TLR4 (106546496): toll-like receptor 4 [K10160]
* TLR5 (106538667): toll-like receptor 5 [K10168]
* 106549111: toll-like receptor 6 [K10169]
* MYL2 (106548632): myosin regulatory light chain 2, ventricular/cardiac muscle isoform [K10351]
* MYO6 (106537877): unconventional myosin-VI [K10358]
* KIF5B (106537571): kinesin-1 heavy chain [K10396; EC 5.6.1.3]
* KIF5C (106546014): kinesin heavy chain isoform 5C [K10396; EC 5.6.1.3]
* KIF5A (106548251): kinesin heavy chain isoform 5A [K10396; EC 5.6.1.3]
* KIF5B (106555221): kinesin-1 heavy chain-like [K10396; EC 5.6.1.3]
* 106539311: kinesin light chain 1-like [K10407]
* KLC4 (106539710): kinesin light chain 1 isoform X1 [K10407]
* KLC1 (106543546): kinesin light chain 1-like [K10407]
* 106554276: kinesin light chain 1-like [K10407]
* KLC3 (106555796): kinesin light chain 3-like [K10407]
* DYNC1H1 (106557135): LOW QUALITY PROTEIN: cytoplasmic dynein 1 heavy chain 1 [K10413]
* DYNC2H1 (106544081): dynein cytoplasmic 2 heavy chain [K10414]
* DYNC1LI1 (106538346): dynein cytoplasmic 1 light intermediate chain [K10416]
* DYNC1LI2 (106552795): dynein cytoplasmic 1 light intermediate chain [K10416]
* 106552803: dynein cytoplasmic 1 light intermediate chain [K10416]
* DYNC2LI1 (106541405): dynein cytoplasmic 2 light intermediate chain [K10417]
* DYNLRB1 (106538619): dynein light chain roadblock-type [K10419]
* DYNLRB2 (106544425): dynein light chain roadblock-type [K10419]
* DYNLT1 (106542016): dynein light chain Tctex-type 1/3 [K10420]
* DCTN2 (106552743): dynactin 2 [K10424]
* DCTN3 (106539974): dynactin 3 [K10425]
* DCTN4 (106542934): dynactin 4 [K10426]
* DCTN5 (106541948): dynactin 5 [K10427]
* DCTN6 (106539811): dynactin 6 [K10428]
* ELMO1 (106539276): engulfment and cell motility protein 1 [K12366]
* MYL5 (106549692): myosin light chain 5 [K12753]
* MYL9 (106538627): myosin regulatory light polypeptide 9 isoform X1 [K12755]
* 106544631: myosin regulatory light polypeptide 9 [K12757]
* MYL11 (106548962): myosin regulatory light chain 2, skeletal muscle isoform [K12758]
* TAB3 (106541886): TGF-beta-activated kinase 1 and MAP3K7-binding protein 3 [K12793]
* 106538133: apoptosis-associated speck-like protein containing a CARD [K12799]
* 106538147: apoptosis-associated speck-like protein containing a CARD [K12799]
* NLRC4 (106544562): NLR family CARD domain-containing protein 4 [K12805]
* NAIP (106546505): baculoviral IAP repeat-containing protein 1 [K12807]
* ARHGEF26 (106548645): Rho guanine nucleotide exchange factor 26 [K13744]
* RILP (106543384): Rab-interacting lysosomal protein [K13883]
* 106556678: Rab-interacting lysosomal protein [K13883]
* BAK1 (106541202): bcl-2 homologous antagonist/killer [K14021]
* PLEKHM2 (106549987): pleckstrin homology domain-containing family M member 2 [K15348]
* BIRC2 (106549668): inhibitor of apoptosis protein-like [K16060]
* ACTR1B (106550327): beta-centractin [K16575]
* ACTR1A (106554490): alpha-centractin isoform X1 [K16575]
* ACTR10 (106547542): actin-related protein 10 [K16576]
* ANXA2 (106556323): annexin A2 [K17092]
* ACTR2 (106547073): actin-related protein 2 [K17260]
* S100A10 (106543945): protein S100-A10 [K17274]
* ROCK2 (106549506): rho-associated protein kinase 2 [K17388; EC 2.7.11.39]
* EXOC2 (106554751): exocyst complex component 2 [K17637]
* SNX18 (106546094): sorting nexin-9/18/33 [K17923]
* SNX33 (106546733): sorting nexin-9/18/33 [K17923]
* SNX9 (106550621): sorting nexin-9/18/33 [K17923]
* CSE1L (106539559): exportin-2 (importin alpha re-exporter) [K18423]
* CYTH2 (106538398): cytohesin-2 [K18441]
* CYTH4 (106540776): cytohesin [K18441]
* CYTH1 (106543732): cytohesin-1 isoform X1 [K18441]
* CYTH3 (106554336): cytohesin-3 isoform X1 [K18441]
* 106556016: cytohesin [K18441]
* ACTR3 (106556793): actin-related protein 3 [K18584]
* ACTR3B (106556969): actin-related protein 3B isoform X1 [K18584]
* ELMO2 (106555655): engulfment and cell motility protein 2 [K18985]
* EXOC5 (106546763): exocyst complex component 5 [K19984]
* VPS11 (106540644): vacuolar protein sorting-associated protein 11 [K20179]
* VPS16 (106554565): vacuolar protein sorting-associated protein 16 [K20180]
* VPS18 (106544899): vacuolar protein sorting-associated protein 18 [K20181]
* VPS33A (106551342): vacuolar protein sorting-associated protein 33A [K20182]
* VPS39 (106547748): Vam6/Vps39-like protein vacuolar protein sorting-associated protein 39 [K20183]
* VPS41 (106538590): vacuolar protein sorting-associated protein 41 [K20184]
* VPS41 (106542945): vacuolar protein sorting-associated protein 41 [K20184]
* GCC2 (106542193): GRIP and coiled-coil domain-containing protein 2 [K20282]
* 106544873: phosphatidylinositol 4,5-bisphosphate 3-kinase catalytic subunit gamma isoform-like [K21289; EC 2.7.1.153]
* FYCO1 (106542446): FYVE and coiled-coil domain-containing protein 1 [K21954]
* RUFY4 (106548978): FYVE and coiled-coil domain-containing protein 1 [K21954]
* PLEKHM1 (106555080): pleckstrin homology domain-containing family M member 1-like [K23282]
* DNM2 (106539642): dynamin-2 [K23484; EC 3.6.5.5]
* KPNA3 (106540261): importin subunit alpha-4/3 [K23583]
* KPNA4 (106550131): importin subunit alpha-4/3 [K23583]
* WASL (106554386): neural Wiskott-Aldrich syndrome protein [K23612]
* ABI1 (106538587): abl interactor 1 [K23649]
* AHNAK2 (106541026): neuroblast differentiation-associated protein AHNAK [K23934]
* AHNAK (106550147): neuroblast differentiation-associated protein AHNAK [K23934]
* ACBD3 (106542805): Golgi resident protein GCP60 [K23935]
* STX10 (106546996): syntaxin 10 [K23937]
* FHOD1 (106551704): FH1/FH2 domain-containing protein 1 [K23938]
* KPNA1 (106545474): importin subunit alpha-5 [K23940]
